Organism: Chenopodium quinoa
Source: MapMan bin assignment (PLAZA 5.0)

Genes assigned to this bin (2):
- AUR62010284
- AUR62039105

MapMan bin: Solute transport > carrier-mediated transport > IT superfamily > proton:sodium cation antiporter (NHD)
Identifier: 24.2.7.3
Parent bin: Solute transport > carrier-mediated transport > IT superfamily
